Propanoate degradation in Tessaracoccus lapidicaptus

Class: Organic acid metabolism. Proteins placed by automatic annotation (unreviewed entries).

Member: aconitate hydratase (EC 4.2.1.3). Genes: acnA (BCR15_06400, A0A1C0AK72)
  citrate = D-threo-isocitrate [RHEA:10336]
Member: 3-isopropylmalate dehydratase (EC 4.2.1.33). Genes: leuC (BCR15_13565, A0A1C0AQU3)
  (2R,3S)-3-isopropylmalate = (2S)-2-isopropylmalate [RHEA:32287]
